Organism: Naumovozyma castellii. Proteins placed by automatic annotation (unreviewed entries).

Sub-pathway: dehydro-D-arabinono-1,4-lactone from D-arabinose
Step 2 of 2: D-arabinono-1,4-lactone oxidase (EC 1.1.3.37). Genes: NCAS0C00130 (NCAS_0C00130, G0VBZ6)
  D-arabinono-1,4-lactone + O2 = dehydro-D-arabinono-1,4-lactone + H2O2 + H(+) [RHEA:23756]

Pathway: D-erythroascorbate biosynthesis (cofactor biosynthesis) in Naumovozyma castellii.
